Steroid hormone biosynthesis - Oncorhynchus nerka (sockeye salmon)
KEGG pathway one00140
Organism: Oncorhynchus nerka (sockeye salmon) (Eukaryotes > Animals > Fishes > other Teleostei)
The steps and any description are KEGG's general ones. This genome's genes are matched to them by orthology.
Class: Metabolism > Lipid metabolism

Steroid hormones derived from cholesterol are a class of biologically active compounds in vertebrates. The cholesterol side-chain cleavage enzyme CYP11A1 catalyzes conversion of cholesterol, a C27 compound, to the first C21 steroid, pregnenolone, which is converted by a bifunctional enzyme complex to the gestagen hormone, progesterone. Pregnenolone and progesterone are the starting materials for the three groups of steroids: C21 steroids of glucocorticoids and mineralocorticoids, C19 steroids of androgens, and C18 steroids of estrogens. (i) Progesterone is converted by hydroxylations at carbons 21 and 11 to corticosterone, which is further modified by hydroxylation and oxydoreduction at carbon 18 to yield aldosterone, a mineralcorticoid. Cortisol, the main glucocorticoid, is formed from 17alpha-hydroxyprogesterone with 11-deoxycortisol as an intermediate. (ii) Male hormone testosterone is formed from pregnenolone by two pathways, delta5 pathway via dehydroepiandrosterone and delta4 pathway via androstenedione. The enzyme CYP17A1 is responsible for the 17,20 lyase and 17alpha-hydroxylase activities in respective pathways. (iii) Female hormones estrone and estradiol are formed from testosterone and 4-androstene-3,17-dione by oxidative removal of the C19 methyl group and subsequent aromatization of ring A. In addition to these three groups, recent studies show that there is another group, termed neurosteroids, synthesized in the brain rather than the peripheral endocrine gland.

## Steroid hormone biosynthesis, cholesterol => pregnenolone => progesterone (module M00107, complete in this genome)
1) Cholesterol => 20alpha-Hydroxycholesterol. Cholesterol + Oxygen + 2 H+ + 2 Reduced adrenal ferredoxin <=> 20alpha-Hydroxycholesterol + H2O + 2 Oxidized adrenal ferredoxin (R01454, EC 1.14.15.6). Catalysed by cholesterol monooxygenase (side-chain-cleaving): 115125603.
2) 20alpha-Hydroxycholesterol => 20alpha,22beta-Dihydroxycholesterol. 20alpha-Hydroxycholesterol + Oxygen + 2 Reduced adrenal ferredoxin + 2 H+ <=> 20alpha,22beta-Dihydroxycholesterol + H2O + 2 Oxidized adrenal ferredoxin (R04854, EC 1.14.15.6). Catalysed by cholesterol monooxygenase (side-chain-cleaving): 115125603.
3) From the substrate of step 1: Cholesterol => 22(R)-Hydroxycholesterol. Cholesterol + Oxygen + 2 Reduced adrenal ferredoxin + 2 H+ <=> 22(R)-Hydroxycholesterol + H2O + 2 Oxidized adrenal ferredoxin (R02723, EC 1.14.15.6). Catalysed by cholesterol monooxygenase (side-chain-cleaving): 115125603.
4) 22(R)-Hydroxycholesterol => 20alpha,22beta-Dihydroxycholesterol. 22(R)-Hydroxycholesterol + Oxygen + 2 Reduced adrenal ferredoxin + 2 H+ <=> 20alpha,22beta-Dihydroxycholesterol + H2O + 2 Oxidized adrenal ferredoxin (R04855, EC 1.14.15.6). Catalysed by cholesterol monooxygenase (side-chain-cleaving): 115125603.
5) 20alpha,22beta-Dihydroxycholesterol => Pregnenolone. 20alpha,22beta-Dihydroxycholesterol + Oxygen + 2 Reduced adrenal ferredoxin + 2 H+ <=> 4-Methylpentanal + Pregnenolone + 2 H2O + 2 Oxidized adrenal ferredoxin (R03933, EC 1.14.15.6). Catalysed by cholesterol monooxygenase (side-chain-cleaving): 115125603.
6) Pregnenolone <=> Progesterone. Pregnenolone + NAD+ <=> Progesterone + NADH + H+ (R02216, EC 1.1.1.145, 5.3.3.1). Catalysed by 3beta-hydroxy-Delta5-steroid dehydrogenase / steroid Delta-isomerase: hsd3b1 (115112196).

## C19/C18-Steroid hormone biosynthesis, pregnenolone => androstenedione => estrone (module M00110, complete in this genome)
1) Pregnenolone => 17alpha-Hydroxypregnenolone. Pregnenolone + [Reduced NADPH---hemoprotein reductase] + Oxygen <=> 17alpha-Hydroxypregnenolone + [Oxidized NADPH---hemoprotein reductase] + H2O (R03783, EC 1.14.14.19). Catalysed by steroid 17alpha-monooxygenase / 17alpha-hydroxyprogesterone deacetylase: cyp17a1 (115136350).
2) 17alpha-Hydroxypregnenolone => Dehydroepiandrosterone. 17alpha-Hydroxypregnenolone + [Reduced NADPH---hemoprotein reductase] + Oxygen <=> Dehydroepiandrosterone + Acetate + [Oxidized NADPH---hemoprotein reductase] + H2O (R08517, EC 1.14.14.32). Catalysed by steroid 17alpha-monooxygenase / 17alpha-hydroxyprogesterone deacetylase: cyp17a1.
3) Dehydroepiandrosterone => Androstenedione. Dehydroepiandrosterone + NAD+ <=> Androstenedione + NADH + H+ (R01837, EC 1.1.1.145, 5.3.3.1). Catalysed by 3beta-hydroxy-Delta5-steroid dehydrogenase / steroid Delta-isomerase: hsd3b1.
4) Androstenedione => 19-Hydroxyandrost-4-ene-3,17-dione. Androstenedione + [Reduced NADPH---hemoprotein reductase] + Oxygen <=> 19-Hydroxyandrost-4-ene-3,17-dione + [Oxidized NADPH---hemoprotein reductase] + H2O (R01840, EC 1.14.14.14). Catalysed by aromatase: cyp19a1a (115116861), cyp19a1b (115144680).
5) 19-Hydroxyandrost-4-ene-3,17-dione => 19-Oxoandrost-4-ene-3,17-dione. 19-Hydroxyandrost-4-ene-3,17-dione + [Reduced NADPH---hemoprotein reductase] + Oxygen <=> 19-Oxoandrost-4-ene-3,17-dione + [Oxidized NADPH---hemoprotein reductase] + 2 H2O (R04759, EC 1.14.14.14). Catalysed by aromatase: cyp19a1a, cyp19a1b.
6) 19-Oxoandrost-4-ene-3,17-dione => Estrone. 19-Oxoandrost-4-ene-3,17-dione + Oxygen + [Reduced NADPH---hemoprotein reductase] <=> Estrone + Formate + [Oxidized NADPH---hemoprotein reductase] + H2O (R02351, EC 1.14.14.14). Catalysed by aromatase: cyp19a1a, cyp19a1b.

## C19-Steroid hormone biosynthesis, pregnenolone => testosterone => dihydrotestosterone (module M00976, complete in this genome)
1) Pregnenolone => 17alpha-Hydroxypregnenolone. Reaction R03783 (cyp17a1), as in step 1 of module M00110.
2) 17alpha-Hydroxypregnenolone => Dehydroepiandrosterone. Reaction R08517 (cyp17a1), as in step 2 of module M00110.
3) Dehydroepiandrosterone => Androstenedione. Reaction R01837 (hsd3b1), as in step 3 of module M00110.
4) Androstenedione <=> Testosterone. Testosterone + NAD+ <=> Androstenedione + NADH + H+ (R01836, EC 1.1.1.239). Catalysed by 17beta-estradiol 17-dehydrogenase / 3alpha(17beta)-hydroxysteroid dehydrogenase (NAD+): hsd17b2 (115133991); 17beta-estradiol 17-dehydrogenase / 3alpha(17beta)-hydroxysteroid dehydrogenase (NAD+) / 3-oxoacyl-[acyl-carrier protein] reductase alpha subunit: hsd17b8 (115131608). Alternatively: Testosterone + NADP+ <=> Androstenedione + NADPH + H+ (R01838, EC 1.1.1.64). Catalysed by testosterone 17beta-dehydrogenase (NADP+): hsd17b3 (115111821), 115140278.
5) Testosterone => Dihydrotestosterone. Dihydrotestosterone + NADP+ <=> Testosterone + NADPH + H+ (R02497, EC 1.3.1.22). Catalysed by 3-oxo-5-alpha-steroid 4-dehydrogenase 1: srd5a1 (115128594); 3-oxo-5-alpha-steroid 4-dehydrogenase 2: 115103927, 115143579; 3-oxo-5-alpha-steroid 4-dehydrogenase 3 / polyprenol reductase: srd5a3 (115145132).

## C19-Steroid hormone biosynthesis (androgen backdoor pathway), pregnenolone => androsterone => dihydrotestosterone (module M00977, partly present)
1) Pregnenolone => 17alpha-Hydroxypregnenolone. Reaction R03783 (cyp17a1), as in step 1 of module M00110.
2) 17alpha-Hydroxypregnenolone <=> 17alpha-Hydroxyprogesterone. 17alpha-Hydroxypregnenolone + NAD+ <=> 17alpha-Hydroxyprogesterone + NADH + H+ (R03327, EC 1.1.1.145, 5.3.3.1). Catalysed by 3beta-hydroxy-Delta5-steroid dehydrogenase / steroid Delta-isomerase: hsd3b1.
3) 17alpha-Hydroxyprogesterone => 5alpha-Pregnan-17alpha-ol-3,20-dione. 5alpha-Pregnan-17alpha-ol-3,20-dione + NADP+ <=> 17alpha-Hydroxyprogesterone + NADPH + H+ (R13215, EC 1.3.1.22). Catalysed by 3-oxo-5-alpha-steroid 4-dehydrogenase 1: srd5a1.
4) 5alpha-Pregnan-17alpha-ol-3,20-dione => 5alpha-Pregnane-3alpha,17alpha-diol-20-one. Reaction R13216 or R13217. No gene is listed for this step.
5) 5alpha-Pregnane-3alpha,17alpha-diol-20-one => Androsterone. 5alpha-Pregnane-3alpha,17alpha-diol-20-one + [Reduced NADPH---hemoprotein reductase] + Oxygen <=> Androsterone + Acetate + [Oxidized NADPH---hemoprotein reductase] + H2O (R13218, EC 1.14.14.32). Catalysed by steroid 17alpha-monooxygenase / 17alpha-hydroxyprogesterone deacetylase: cyp17a1.
6) Androsterone => Androstan-3alpha,17beta-diol. Androsterone + NADPH + H+ <=> Androstan-3alpha,17beta-diol + NADP+ (R13219, EC 1.1.1.64). Catalysed by testosterone 17beta-dehydrogenase (NADP+): hsd17b3, 115140278.
7) Androstan-3alpha,17beta-diol <=> Dihydrotestosterone. Androstan-3alpha,17beta-diol + NAD+ <=> Dihydrotestosterone + NADH + H+ (R04330, EC 1.1.1.-). Catalysed by 11-cis-retinol dehydrogenase / 3alpha-hydroxysteroid dehydrogenase: 115122218.

## C21-Steroid hormone biosynthesis, progesterone => cortisol/cortisone (module M00109, partly present)
1) Progesterone => 17alpha-Hydroxyprogesterone. Progesterone + [Reduced NADPH---hemoprotein reductase] + Oxygen <=> 17alpha-Hydroxyprogesterone + [Oxidized NADPH---hemoprotein reductase] + H2O (R02211, EC 1.14.14.19). Catalysed by steroid 17alpha-monooxygenase / 17alpha-hydroxyprogesterone deacetylase: cyp17a1.
2) 17alpha-Hydroxyprogesterone => 11-Deoxycortisol. Reaction R03326. No gene is listed for this step.
3) 11-Deoxycortisol => Cortisol. 11-Deoxycortisol + 2 Reduced ferredoxin + Oxygen + 2 H+ <=> Cortisol + 2 Oxidized ferredoxin + H2O (R02843, EC 1.14.15.4). Catalysed by steroid 11beta-monooxygenase: 115122985.
4) Cortisol => Cortisone. Cortisol + NADP+ <=> Cortisone + NADPH + H+ (R02836, EC 1.1.1.146). Catalysed by corticosteroid 11-beta-dehydrogenase isozyme 1: 115101538, 115107391, 115145448.

## Further reactions
11-Deoxycorticosterone => Corticosterone. 11-Deoxycorticosterone + 2 Reduced ferredoxin + Oxygen + 2 H+ <=> Corticosterone + 2 Oxidized ferredoxin + H2O (R03851, EC 1.14.15.4). Catalysed by steroid 11beta-monooxygenase: 115122985.
21-Hydroxypregnenolone => 11-Deoxycorticosterone. 21-Hydroxypregnenolone + NAD+ <=> 11-Deoxycorticosterone + NADH + H+ (R04163, EC 1.1.1.145, 5.3.3.1). Catalysed by 3beta-hydroxy-Delta5-steroid dehydrogenase / steroid Delta-isomerase: hsd3b1.
11-Deoxycorticosterone => 5alpha-Dihydrodeoxycorticosterone. 11-Deoxycorticosterone + NADPH + H+ <=> 5alpha-Dihydrodeoxycorticosterone + NADP+ (R08954, EC 1.3.1.22). Catalysed by 3-oxo-5-alpha-steroid 4-dehydrogenase 1: srd5a1; 3-oxo-5-alpha-steroid 4-dehydrogenase 2: 115103927, 115143579; 3-oxo-5-alpha-steroid 4-dehydrogenase 3 / polyprenol reductase: srd5a3.
Pregnenolone => 3beta-Hydroxypregn-5-en-20-one sulfate. Pregnenolone + Sulfate <=> 3beta-Hydroxypregn-5-en-20-one sulfate + H2O (R08942, EC 3.1.6.2). Catalysed by steryl-sulfatase: sts (115133680).
Pregnenolone => 7alpha-Hydroxypregnenolone. Pregnenolone + NADPH + H+ + Oxygen <=> 7alpha-Hydroxypregnenolone + NADP+ + H2O (R08943, EC 1.14.14.29). Catalysed by 25/26-hydroxycholesterol 7alpha-hydroxylase: 115103117, cyp7b1 (115114379).
Pregnenolone => 3beta-Hydroxypregn-5-en-20-one sulfate. Pregnenolone + 3'-Phosphoadenylyl sulfate <=> 3beta-Hydroxypregn-5-en-20-one sulfate + Adenosine 3',5'-bisphosphate (R08978, EC 2.8.2.2). Catalysed by alcohol sulfotransferase: sult2st3 (115102169), sult2st2 (115144155).
17alpha,21-Dihydroxypregnenolone => 11-Deoxycortisol. 11-Deoxycortisol + H+ + NADH <=> 17alpha,21-Dihydroxypregnenolone + NAD+ (R04849, EC 1.1.1.145, 5.3.3.1). Catalysed by 3beta-hydroxy-Delta5-steroid dehydrogenase / steroid Delta-isomerase: hsd3b1.
17alpha,21-Dihydroxypregnenolone => 11beta,17alpha,21-Trihydroxypregnenolone. 17alpha,21-Dihydroxypregnenolone + 2 Reduced ferredoxin + Oxygen + 2 H+ <=> 11beta,17alpha,21-Trihydroxypregnenolone + 2 Oxidized ferredoxin + H2O (R04850, EC 1.14.15.4). Catalysed by steroid 11beta-monooxygenase: 115122985.
11beta,17alpha,21-Trihydroxypregnenolone => Cortisol. Cortisol + H+ + NADH <=> 11beta,17alpha,21-Trihydroxypregnenolone + NAD+ (R02840, EC 1.1.1.145, 5.3.3.1). Catalysed by 3beta-hydroxy-Delta5-steroid dehydrogenase / steroid Delta-isomerase: hsd3b1.
Cortisol => Dihydrocortisol. Dihydrocortisol + NADP+ <=> Cortisol + NADPH + H+ (R02841, EC 1.3.1.3). Catalysed by 3-oxo-5-beta-steroid 4-dehydrogenase: akr1d1 (115134781).
11beta-Hydroxyandrost-4-ene-3,17-dione => Adrenosterone. 11beta-Hydroxyandrost-4-ene-3,17-dione + NADP+ <=> Adrenosterone + NADPH + H+ (R04758, EC 1.1.1.146). Catalysed by corticosteroid 11-beta-dehydrogenase isozyme 1: 115101538, 115107391, 115145448.
11beta-Hydroxyandrost-4-ene-3,17-dione => 11beta,17beta-Dihydroxy-4-androsten-3-one. 11beta,17beta-Dihydroxy-4-androsten-3-one + NAD+ <=> 11beta-Hydroxyandrost-4-ene-3,17-dione + NADH + H+ (R08945, EC 1.1.1.62). Catalysed by 17beta-estradiol 17-dehydrogenase: 115103611, 115109868; 17beta-estradiol 17-dehydrogenase / very-long-chain 3-oxoacyl-CoA reductase: 115121941, hsd17b12b (115127863), 115134524, 115135838, 115135853; 17beta-estradiol 17-dehydrogenase / 3alpha(17beta)-hydroxysteroid dehydrogenase (NAD+): hsd17b2; 17beta-estradiol 17-dehydrogenase / 3alpha(17beta)-hydroxysteroid dehydrogenase (NAD+) / 3-oxoacyl-[acyl-carrier protein] reductase alpha subunit: hsd17b8; 17beta-estradiol 17-dehydrogenase / 3beta-hydroxysteroid 3-dehydrogenase: hsd17b7 (115114123).
11beta-Hydroxyandrost-4-ene-3,17-dione => 11beta,17beta-Dihydroxy-4-androsten-3-one. 11beta,17beta-Dihydroxy-4-androsten-3-one + NADP+ <=> 11beta-Hydroxyandrost-4-ene-3,17-dione + NADPH + H+ (R08980, EC 1.1.1.62). Catalysed by 17beta-estradiol 17-dehydrogenase: 115103611, 115109868; 17beta-estradiol 17-dehydrogenase / very-long-chain 3-oxoacyl-CoA reductase: 115121941, hsd17b12b, 115134524, 115135838, 115135853; 17beta-estradiol 17-dehydrogenase / 3alpha(17beta)-hydroxysteroid dehydrogenase (NAD+): hsd17b2; 17beta-estradiol 17-dehydrogenase / 3alpha(17beta)-hydroxysteroid dehydrogenase (NAD+) / 3-oxoacyl-[acyl-carrier protein] reductase alpha subunit: hsd17b8; 17beta-estradiol 17-dehydrogenase / 3beta-hydroxysteroid 3-dehydrogenase: hsd17b7.
17alpha-Hydroxyprogesterone => 21-Deoxycortisol. 17alpha-Hydroxyprogesterone + 2 Reduced ferredoxin + Oxygen + 2 H+ <=> 21-Deoxycortisol + 2 Oxidized ferredoxin + H2O (R03329, EC 1.14.15.4). Catalysed by steroid 11beta-monooxygenase: 115122985.
21-Deoxycortisol => 11beta-Hydroxyandrost-4-ene-3,17-dione. 21-Deoxycortisol + [Reduced NADPH---hemoprotein reductase] + Oxygen <=> 11beta-Hydroxyandrost-4-ene-3,17-dione + Acetate + [Oxidized NADPH---hemoprotein reductase] + H2O (R13460, EC 1.14.14.32). Catalysed by steroid 17alpha-monooxygenase / 17alpha-hydroxyprogesterone deacetylase: cyp17a1.
17alpha-Hydroxyprogesterone => Androstenedione. 17alpha-Hydroxyprogesterone + [Reduced NADPH---hemoprotein reductase] + Oxygen <=> Androstenedione + Acetate + [Oxidized NADPH---hemoprotein reductase] + H2O (R08518, EC 1.14.14.32). Catalysed by steroid 17alpha-monooxygenase / 17alpha-hydroxyprogesterone deacetylase: cyp17a1.
Androstenedione => 5beta-Androstane-3,17-dione. 5beta-Androstane-3,17-dione + NADP+ <=> H+ + NADPH + Androstenedione (R01835, EC 1.3.1.3). Catalysed by 3-oxo-5-beta-steroid 4-dehydrogenase: akr1d1.
Etiocholanolone => Etiocholan-3alpha-ol-17-one 3-glucuronide. Etiocholanolone + UDP-glucuronate <=> Etiocholan-3alpha-ol-17-one 3-glucuronide + UDP (R04352, EC 2.4.1.17). Catalysed by glucuronosyltransferase: 115105666, 115112194, 115113613, 115114346, 115116354, 115118706, 115121523, 115121524, 115122635, 115122716, 115122717, 115131067, 115133621, 115138006, 115145134.
Androstenedione => 11beta-Hydroxyandrost-4-ene-3,17-dione. 2 Reduced adrenal ferredoxin + Androstenedione + Oxygen + 2 H+ <=> 11beta-Hydroxyandrost-4-ene-3,17-dione + 2 Oxidized adrenal ferredoxin + H2O (R02725, EC 1.14.15.4). Catalysed by steroid 11beta-monooxygenase: 115122985.
Androstenedione => 5alpha-Androstane-3,17-dione. 5alpha-Androstane-3,17-dione + NADP+ <=> Androstenedione + NADPH + H+ (R10242, EC 1.3.1.22). Catalysed by 3-oxo-5-alpha-steroid 4-dehydrogenase 1: srd5a1; 3-oxo-5-alpha-steroid 4-dehydrogenase 2: 115103927, 115143579; 3-oxo-5-alpha-steroid 4-dehydrogenase 3 / polyprenol reductase: srd5a3.
5alpha-Androstane-3,17-dione => Androsterone. Androsterone + NAD+ <=> 5alpha-Androstane-3,17-dione + NADH + H+ (R02476, EC 1.1.1.-). Catalysed by 11-cis-retinol dehydrogenase / 3alpha-hydroxysteroid dehydrogenase: 115122218.
Androsterone => Androsterone glucuronide. Androsterone + UDP-glucuronate <=> Androsterone glucuronide + UDP (R02478, EC 2.4.1.17). Catalysed by glucuronosyltransferase: 115105666, 115112194, 115113613, 115114346, 115116354, 115118706, 115121523, 115121524, 115122635, 115122716, 115122717, 115131067, 115133621, 115138006, 115145134.
5alpha-Androstane-3,17-dione => Dihydrotestosterone. 5alpha-Androstane-3,17-dione + NADPH + H+ <=> Dihydrotestosterone + NADP+ (R13220, EC 1.1.1.64). Catalysed by testosterone 17beta-dehydrogenase (NADP+): hsd17b3, 115140278.
Cholesterol => Cholesterol sulfate. Cholesterol + Sulfate <=> Cholesterol sulfate + H2O (R08941, EC 3.1.6.2). Catalysed by steryl-sulfatase: sts.
Cholesterol => Cholesterol sulfate. Cholesterol + 3'-Phosphoadenylyl sulfate <=> Cholesterol sulfate + Adenosine 3',5'-bisphosphate (R08977, EC 2.8.2.2). Catalysed by alcohol sulfotransferase: sult2st3, sult2st2.
20alpha-Hydroxycholesterol => 17alpha,20alpha-Dihydroxycholesterol. 20alpha-Hydroxycholesterol + [Reduced NADPH---hemoprotein reductase] + Oxygen <=> 17alpha,20alpha-Dihydroxycholesterol + [Oxidized NADPH---hemoprotein reductase] + H2O (R04853, EC 1.14.14.19). Catalysed by steroid 17alpha-monooxygenase / 17alpha-hydroxyprogesterone deacetylase: cyp17a1.
17alpha,20alpha-Dihydroxycholesterol => 4-Methylpentanal + 17alpha-Hydroxypregnenolone. 17alpha,20alpha-Dihydroxycholesterol + 2 Oxygen + 4 H+ + 4 Reduced adrenal ferredoxin <=> 17alpha-Hydroxypregnenolone + 4-Methylpentanal + 3 H2O + 4 Oxidized adrenal ferredoxin (R04676, EC 1.14.15.6). Catalysed by cholesterol monooxygenase (side-chain-cleaving): 115125603.
Progesterone => 5alpha-Pregnane-3,20-dione. 5alpha-Pregnane-3,20-dione + NADP+ <=> Progesterone + NADPH + H+ (R02208, EC 1.3.1.22). Catalysed by 3-oxo-5-alpha-steroid 4-dehydrogenase 1: srd5a1; 3-oxo-5-alpha-steroid 4-dehydrogenase 2: 115103927, 115143579; 3-oxo-5-alpha-steroid 4-dehydrogenase 3 / polyprenol reductase: srd5a3.
Allopregnanolone => 5alpha-Pregnane-3alpha,17alpha-diol-20-one. Allopregnanolone + [Reduced NADPH---hemoprotein reductase] + Oxygen <=> 5alpha-Pregnane-3alpha,17alpha-diol-20-one + [Oxidized NADPH---hemoprotein reductase] + H2O (R13213, EC 1.14.14.19). Catalysed by steroid 17alpha-monooxygenase / 17alpha-hydroxyprogesterone deacetylase: cyp17a1.
5alpha-Pregnane-3,20-dione => 5alpha-Pregnan-17alpha-ol-3,20-dione. 5alpha-Pregnane-3,20-dione + [Reduced NADPH---hemoprotein reductase] + Oxygen <=> 5alpha-Pregnan-17alpha-ol-3,20-dione + [Oxidized NADPH---hemoprotein reductase] + H2O (R13212, EC 1.14.14.19). Catalysed by steroid 17alpha-monooxygenase / 17alpha-hydroxyprogesterone deacetylase: cyp17a1.
Progesterone <=> 5beta-Pregnane-3,20-dione. 5beta-Pregnane-3,20-dione + Acceptor <=> Progesterone + Reduced acceptor (R02215, EC 1.3.99.6). Catalysed by 3-oxo-5-beta-steroid 4-dehydrogenase: akr1d1.
Progesterone => 11beta-Hydroxyprogesterone. Progesterone + 2 Reduced ferredoxin + Oxygen + 2 H+ <=> 11beta-Hydroxyprogesterone + 2 Oxidized ferredoxin + H2O (R02218, EC 1.14.15.4). Catalysed by steroid 11beta-monooxygenase: 115122985.
Corticosterone => 11-Dehydrocorticosterone. Corticosterone + NADP+ <=> 11-Dehydrocorticosterone + NADPH + H+ (R03848, EC 1.1.1.146). Catalysed by corticosteroid 11-beta-dehydrogenase isozyme 1: 115101538, 115107391, 115145448.
11beta-Hydroxyprogesterone => 21-Deoxycortisol. 21-Deoxycortisol + [Oxidized NADPH---hemoprotein reductase] + H2O <=> 11beta-Hydroxyprogesterone + [Reduced NADPH---hemoprotein reductase] + Oxygen (R04852, EC 1.14.14.19). Catalysed by steroid 17alpha-monooxygenase / 17alpha-hydroxyprogesterone deacetylase: cyp17a1.
Progesterone => 5beta-Pregnane-3,20-dione. Progesterone + NADPH + H+ <=> 5beta-Pregnane-3,20-dione + NADP+ (R02219, EC 1.3.1.3). Catalysed by 3-oxo-5-beta-steroid 4-dehydrogenase: akr1d1.
Dehydroepiandrosterone => Dehydroepiandrosterone sulfate. 3'-Phosphoadenylyl sulfate + Dehydroepiandrosterone <=> Adenosine 3',5'-bisphosphate + Dehydroepiandrosterone sulfate (R03405, EC 2.8.2.2). Catalysed by alcohol sulfotransferase: sult2st3, sult2st2.
Dehydroepiandrosterone sulfate => Dehydroepiandrosterone. Dehydroepiandrosterone sulfate + H2O <=> Dehydroepiandrosterone + Sulfate (R03404, EC 3.1.6.2). Catalysed by steryl-sulfatase: sts.
Androstenediol => Testosterone. Testosterone + H+ + NADH <=> Androstenediol + NAD+ (R02499, EC 1.1.1.145, 5.3.3.1). Catalysed by 3beta-hydroxy-Delta5-steroid dehydrogenase / steroid Delta-isomerase: hsd3b1.
Testosterone => 5beta-Dihydrotestosterone. 5beta-Dihydrotestosterone + NADP+ <=> Testosterone + NADPH + H+ (R02498, EC 1.3.1.3). Catalysed by 3-oxo-5-beta-steroid 4-dehydrogenase: akr1d1.
Testosterone => 19-Hydroxytestosterone. Testosterone + [Reduced NADPH---hemoprotein reductase] + Oxygen <=> 19-Hydroxytestosterone + [Oxidized NADPH---hemoprotein reductase] + H2O (R02501, EC 1.14.14.14). Catalysed by aromatase: cyp19a1a, cyp19a1b.
19-Hydroxytestosterone => 19-Oxotestosterone. 19-Hydroxytestosterone + [Reduced NADPH---hemoprotein reductase] + Oxygen <=> 19-Oxotestosterone + [Oxidized NADPH---hemoprotein reductase] + 2 H2O (R04761, EC 1.14.14.14). Catalysed by aromatase: cyp19a1a, cyp19a1b.
19-Oxotestosterone => Estradiol-17beta. 19-Oxotestosterone + Oxygen + [Reduced NADPH---hemoprotein reductase] <=> Estradiol-17beta + Formate + [Oxidized NADPH---hemoprotein reductase] + H2O (R03087, EC 1.14.14.14). Catalysed by aromatase: cyp19a1a, cyp19a1b.
Estradiol-17beta <=> Estrone. Estradiol-17beta + NAD+ <=> Estrone + NADH + H+ (R02352, EC 1.1.1.62). Catalysed by 17beta-estradiol 17-dehydrogenase: 115103611, 115109868; 17beta-estradiol 17-dehydrogenase / very-long-chain 3-oxoacyl-CoA reductase: 115121941, hsd17b12b, 115134524, 115135838, 115135853; 17beta-estradiol 17-dehydrogenase / 3alpha(17beta)-hydroxysteroid dehydrogenase (NAD+): hsd17b2; 17beta-estradiol 17-dehydrogenase / 3alpha(17beta)-hydroxysteroid dehydrogenase (NAD+) / 3-oxoacyl-[acyl-carrier protein] reductase alpha subunit: hsd17b8; 17beta-estradiol 17-dehydrogenase / 3beta-hydroxysteroid 3-dehydrogenase: hsd17b7.
2-Hydroxyestrone => 2-Methoxyestrone. 2-Hydroxyestrone + S-Adenosyl-L-methionine <=> 2-Methoxyestrone + S-Adenosyl-L-homocysteine (R04762, EC 2.1.1.6). Catalysed by catechol O-methyltransferase: comta (115101972), 115137330, tomt (115141997).
2-Methoxyestrone => 2-Methoxyestrone 3-glucuronide. 2-Methoxyestrone + UDP-glucuronate <=> 2-Methoxyestrone 3-glucuronide + UDP (R04353, EC 2.4.1.17). Catalysed by glucuronosyltransferase: 115105666, 115112194, 115113613, 115114346, 115116354, 115118706, 115121523, 115121524, 115122635, 115122716, 115122717, 115131067, 115133621, 115138006, 115145134.
Estrone => 16alpha-Hydroxyestrone. Estrone + H+ + Oxygen + NADPH <=> 16alpha-Hydroxyestrone + NADP+ + H2O (R02356, EC 1.14.14.1). Catalysed by cytochrome P450 family 3 subfamily A: 115115032, 115125444.
Estrone => Estrone glucuronide. Estrone + UDP-glucuronate <=> Estrone glucuronide + UDP (R02358, EC 2.4.1.17). Catalysed by glucuronosyltransferase: 115105666, 115112194, 115113613, 115114346, 115116354, 115118706, 115121523, 115121524, 115122635, 115122716, 115122717, 115131067, 115133621, 115138006, 115145134.
Estradiol-17beta <=> Estrone. Estradiol-17beta + NADP+ <=> Estrone + NADPH + H+ (R02353, EC 1.1.1.62). Catalysed by 17beta-estradiol 17-dehydrogenase: 115103611, 115109868; 17beta-estradiol 17-dehydrogenase / very-long-chain 3-oxoacyl-CoA reductase: 115121941, hsd17b12b, 115134524, 115135838, 115135853; 17beta-estradiol 17-dehydrogenase / 3alpha(17beta)-hydroxysteroid dehydrogenase (NAD+): hsd17b2; 17beta-estradiol 17-dehydrogenase / 3alpha(17beta)-hydroxysteroid dehydrogenase (NAD+) / 3-oxoacyl-[acyl-carrier protein] reductase alpha subunit: hsd17b8; 17beta-estradiol 17-dehydrogenase / 3beta-hydroxysteroid 3-dehydrogenase: hsd17b7.
Estradiol-17beta => 2-Hydroxyestradiol. Estradiol-17beta + H+ + Oxygen + NADH <=> 2-Hydroxyestradiol + NAD+ + H2O (R03088, EC 1.14.14.1). Catalysed by cytochrome P450 family 1 subfamily B1: 115113365, 115135284.
2-Hydroxyestradiol => 2-Methoxy-17beta-estradiol. 2-Hydroxyestradiol + S-Adenosyl-L-methionine <=> 2-Methoxy-17beta-estradiol + S-Adenosyl-L-homocysteine (R04764, EC 2.1.1.6). Catalysed by catechol O-methyltransferase: comta, 115137330, tomt.
2-Methoxy-17beta-estradiol => 2-Methoxy-estradiol-17beta 3-glucuronide. 2-Methoxy-17beta-estradiol + UDP-glucuronate <=> 2-Methoxy-estradiol-17beta 3-glucuronide + UDP (R04354, EC 2.4.1.17). Catalysed by glucuronosyltransferase: 115105666, 115112194, 115113613, 115114346, 115116354, 115118706, 115121523, 115121524, 115122635, 115122716, 115122717, 115131067, 115133621, 115138006, 115145134.
Estriol <=> 16alpha-Hydroxyestrone. Estriol + NAD+ <=> 16alpha-Hydroxyestrone + NADH + H+ (R04681, EC 1.1.1.62). Catalysed by 17beta-estradiol 17-dehydrogenase: 115103611, 115109868; 17beta-estradiol 17-dehydrogenase / very-long-chain 3-oxoacyl-CoA reductase: 115121941, hsd17b12b, 115134524, 115135838, 115135853; 17beta-estradiol 17-dehydrogenase / 3alpha(17beta)-hydroxysteroid dehydrogenase (NAD+): hsd17b2; 17beta-estradiol 17-dehydrogenase / 3alpha(17beta)-hydroxysteroid dehydrogenase (NAD+) / 3-oxoacyl-[acyl-carrier protein] reductase alpha subunit: hsd17b8; 17beta-estradiol 17-dehydrogenase / 3beta-hydroxysteroid 3-dehydrogenase: hsd17b7.
Estriol <=> 16alpha-Hydroxyestrone. Estriol + NADP+ <=> 16alpha-Hydroxyestrone + NADPH + H+ (R04682, EC 1.1.1.62). Catalysed by 17beta-estradiol 17-dehydrogenase: 115103611, 115109868; 17beta-estradiol 17-dehydrogenase / very-long-chain 3-oxoacyl-CoA reductase: 115121941, hsd17b12b, 115134524, 115135838, 115135853; 17beta-estradiol 17-dehydrogenase / 3alpha(17beta)-hydroxysteroid dehydrogenase (NAD+): hsd17b2; 17beta-estradiol 17-dehydrogenase / 3alpha(17beta)-hydroxysteroid dehydrogenase (NAD+) / 3-oxoacyl-[acyl-carrier protein] reductase alpha subunit: hsd17b8; 17beta-estradiol 17-dehydrogenase / 3beta-hydroxysteroid 3-dehydrogenase: hsd17b7.
Estriol => 16-Glucuronide-estriol. UDP-glucuronate + Estriol <=> UDP + 16-Glucuronide-estriol (R04683, EC 2.4.1.17). Catalysed by glucuronosyltransferase: 115105666, 115112194, 115113613, 115114346, 115116354, 115118706, 115121523, 115121524, 115122635, 115122716, 115122717, 115131067, 115133621, 115138006, 115145134.
Estradiol-17beta => 2-Hydroxyestradiol. Estradiol-17beta + H+ + Oxygen + NADPH <=> 2-Hydroxyestradiol + NADP+ + H2O (R03090, EC 1.14.14.1). Catalysed by cytochrome P450 family 1 subfamily B1: 115113365, 115135284.
Estradiol-17beta => Estradiol-17beta 3-glucuronide. Estradiol-17beta + UDP-glucuronate <=> Estradiol-17beta 3-glucuronide + UDP (R03091, EC 2.4.1.17). Catalysed by glucuronosyltransferase: 115105666, 115112194, 115113613, 115114346, 115116354, 115118706, 115121523, 115121524, 115122635, 115122716, 115122717, 115131067, 115133621, 115138006, 115145134.
Testosterone => Testosterone glucuronide. Testosterone + UDP-glucuronate <=> Testosterone glucuronide + UDP (R02502, EC 2.4.1.17). Catalysed by glucuronosyltransferase: 115105666, 115112194, 115113613, 115114346, 115116354, 115118706, 115121523, 115121524, 115122635, 115122716, 115122717, 115131067, 115133621, 115138006, 115145134.
Dehydroepiandrosterone <=> 16alpha-Hydroxydehydroepiandrosterone. Dehydroepiandrosterone + H+ + Oxygen + NADPH <=> 16alpha-Hydroxydehydroepiandrosterone + NADP+ + H2O (R03408, EC 1.14.14.1). Catalysed by cytochrome P450 family 3 subfamily A: 115115032, 115125444.
16alpha-Hydroxydehydroepiandrosterone => 16alpha-Hydroxyandrost-4-ene-3,17-dione. 16alpha-Hydroxyandrost-4-ene-3,17-dione + H+ + NADH <=> 16alpha-Hydroxydehydroepiandrosterone + NAD+ (R04678, EC 1.1.1.145, 5.3.3.1). Catalysed by 3beta-hydroxy-Delta5-steroid dehydrogenase / steroid Delta-isomerase: hsd3b1.
Dehydroepiandrosterone => 7alpha-Hydroxydehydroepiandrosterone. Dehydroepiandrosterone + Oxygen + [Reduced NADPH---hemoprotein reductase] <=> 7alpha-Hydroxydehydroepiandrosterone + [Oxidized NADPH---hemoprotein reductase] + H2O (R08961, EC 1.14.14.23). Catalysed by cholesterol 7alpha-monooxygenase: 115103177, 115113922.
Aldosterone => 11beta,21-Dihydroxy-3,20-oxo-5beta-pregnan-18-al. 11beta,21-Dihydroxy-3,20-oxo-5beta-pregnan-18-al + NADP+ <=> Aldosterone + NADPH + H+ (R03713, EC 1.3.1.3). Catalysed by 3-oxo-5-beta-steroid 4-dehydrogenase: akr1d1.
Cortisone => 17alpha,21-Dihydroxy-5beta-pregnane-3,11,20-trione. 17alpha,21-Dihydroxy-5beta-pregnane-3,11,20-trione + NADP+ <=> Cortisone + NADPH + H+ (R02893, EC 1.3.1.3). Catalysed by 3-oxo-5-beta-steroid 4-dehydrogenase: akr1d1.
Tetrahydrocorticosterone => 3alpha,21-Dihydroxy-5beta-pregnane-11,20-dione. Tetrahydrocorticosterone + NADP+ <=> 3alpha,21-Dihydroxy-5beta-pregnane-11,20-dione + NADPH + H+ (R04840, EC 1.1.1.146). Catalysed by corticosteroid 11-beta-dehydrogenase isozyme 1: 115101538, 115107391, 115145448.

## Other genes on the map
115105516: dehydrogenase/reductase SDR family member 11 [K22970; EC 1.1.1.62, 1.1.1.270]
115135930: dehydrogenase/reductase SDR family member 11-like [K22970; EC 1.1.1.62, 1.1.1.270]
115137610: dehydrogenase/reductase SDR family member 11-like [K22970; EC 1.1.1.62, 1.1.1.270]

## Compounds on the reference map, across all species
Cholesterol; Androstenedione; Progesterone; Estrone; Androsterone; Testosterone; 5alpha-Androstane-3,17-dione; Cortisol; Cortisone; Estradiol-17beta; 18-Hydroxycorticosterone; 17alpha-Hydroxyprogesterone; Dehydroepiandrosterone; Aldosterone; Pregnenolone; Corticosterone; 4-Methylpentanal; Estradiol-17alpha; Estrone 3-sulfate; 11-Deoxycorticosterone; 5alpha-Pregnane-3,20-dione; 5beta-Androstane-3,17-dione; Androstan-3alpha,17beta-diol; Dihydrotestosterone; 6beta-Hydroxy-17beta-estradiol; 20alpha-Hydroxy-4-pregnen-3-one; Androstenediol; Etiocholanolone; 17alpha,20alpha-Dihydroxypregn-4-en-3-one; Dehydroepiandrosterone sulfate; Testololactone; 17alpha-Hydroxypregnenolone; 16alpha-Hydroxydehydroepiandrosterone; 16alpha-Hydroxyandrost-4-ene-3,17-dione; Estriol; 11beta-Hydroxyandrost-4-ene-3,17-dione; Adrenosterone; 19-Hydroxyandrost-4-ene-3,17-dione; 7alpha-Hydroxytestosterone; 5beta-Dihydrotestosterone; 19-Hydroxytestosterone; 19-Oxotestosterone; 7alpha-Hydroxyandrost-4-ene-3,17-dione; 19-Oxoandrost-4-ene-3,17-dione; 2-Hydroxyestrone; 2-Methoxyestrone; 16alpha-Hydroxyestrone; 2-Hydroxyestradiol; 2-Methoxy-17beta-estradiol; 17alpha,21-Dihydroxy-5beta-pregnane-3,11,20-trione; Tetrahydrocortisone; Dihydrocortisol; Urocortisol; 11beta,21-Dihydroxy-3,20-oxo-5beta-pregnan-18-al; 3alpha,11beta,21-Trihydroxy-20-oxo-5beta-pregnan-18-al; 11beta,21-Dihydroxy-5beta-pregnane-3,20-dione; Tetrahydrocorticosterone; 21-Hydroxy-5beta-pregnane-3,11,20-trione; 3alpha,21-Dihydroxy-5beta-pregnane-11,20-dione; 5beta-Pregnane-3,20-dione; Pregnanolone; Cortolone; Cortol; 3alpha,20alpha,21-Trihydroxy-5beta-pregnan-11-one; Pregnanediol; 21-Hydroxypregnenolone; 17alpha,21-Dihydroxypregnenolone; 11-Deoxycortisol; 11beta,17alpha,21-Trihydroxypregnenolone; 11-Dehydrocorticosterone; 21-Deoxycortisol; 11beta-Hydroxyprogesterone; 17alpha,20alpha-Dihydroxycholesterol; 20alpha-Hydroxycholesterol; 20alpha,22beta-Dihydroxycholesterol; 22(R)-Hydroxycholesterol; Estradiol-17beta 3-glucuronide; 16-Glucuronide-estriol; Estradiol-17beta 3-sulfate; 2-Methoxyestrone 3-sulfate; 2-Methoxyestradiol-17beta 3-sulfate; 2-Methoxy-estradiol-17beta 3-glucuronide; 2-Methoxyestrone 3-glucuronide; Estrone glucuronide; Testosterone glucuronide; Androsterone glucuronide; Etiocholan-3alpha-ol-17-one 3-glucuronide; Allopregnanolone; Allotetrahydrodeoxycorticosterone; 7alpha-Hydroxypregnenolone; Aldosterone hemiacetal; 5alpha-Dihydrodeoxycorticosterone; 5alpha-Pregnan-20alpha-ol-3-one; 5alpha-Pregnane-3alpha,20alpha-diol; Cholesterol sulfate; 3beta-Hydroxypregn-5-en-20-one sulfate; 7alpha-Hydroxydehydroepiandrosterone; 11beta,17beta-Dihydroxy-4-androsten-3-one; 5alpha-Pregnan-17alpha-ol-3,20-dione; 5alpha-Pregnane-3alpha,17alpha-diol-20-one

## Modules complete in this genome
Steroid hormone biosynthesis, cholesterol => pregnenolone => progesterone (M00107)
C19/C18-Steroid hormone biosynthesis, pregnenolone => androstenedione => estrone (M00110)
C19-Steroid hormone biosynthesis, pregnenolone => testosterone => dihydrotestosterone (M00976)

## Related pathways
Steroid biosynthesis
